A KEGG organism pathway
Organism: Meleagris gallopavo (turkey) (Eukaryotes > Animals > Birds > Galliformes)
Projected from a reference pathway through KEGG orthologs, so not all of it need apply to this organism.

## Interactions and regulation (reference wiring, genes placed by orthology)
* Key: -> activation, -| inhibition, => induced expression, =| repressed expression, --- binding, -+- dissociation, ..> indirect effect, -/- lost interaction, ... state change.
* SEC13/SEC31A/SEC31B --- SEC23A group (SEC23A, SEC23B, SEC24D, SEC24B, SEC24A, SEC24C); SAR1B/SAR1A
* ERO1A/ERO1B -> P4HB group (P4HB, PDIA4, PDIA6, ERP29, TXNDC5)
* BCAP31 --- the complex of SSR1 group (SSR1, SSR2, SSR3, SSR4) + SEC61A1 group (SEC61A1, SEC61A2, SEC61B, SEC61G)
* SVIP -| UBXN4 group (UBXN4, UBXN2A, UBXN6, NSFL1C); NPLOC4
* SVIP --- VCP
* UBXN4 group --- VCP
* NPLOC4 --- VCP; UFD1
* EIF2AK3 phosphorylates EIF2S1
* EIF2AK3 -> NFE2L2
* EIF2S1 -> ATF4
* WFS1 -| ATF6
* ERN2/ERN1 -> TRAF2; XBP1
* TRAF2 -> MAP3K5
* BCL2 -| BAK1
* BAK1 -> CAPN11/CAPN2

## Genes
* OST4 (100544855): dolichyl-diphosphooligosaccharide---protein glycosyltransferase subunit 4 [K00730]
* MOGS (104916406): mannosyl-oligosaccharide glucosidase [K01228; EC 3.2.1.106]
* MAN1A2 (100546016): mannosyl-oligosaccharide 1,2-alpha-mannosidase IB [K01230; EC 3.2.1.113]
* MAN1C1 (100549489): mannosyl-oligosaccharide 1,2-alpha-mannosidase IC [K01230; EC 3.2.1.113]
* MAN1A1 (100549765): LOW QUALITY PROTEIN: mannosyl-oligosaccharide 1,2-alpha-mannosidase IA [K01230; EC 3.2.1.113]
* CAPN11 (100549763): calpain-11 [K01367; EC 3.4.22.52]
* NGLY1 (100545789): LOW QUALITY PROTEIN: peptide-N(4)-(N-acetyl-beta-glucosaminyl)asparagine amidase [K01456; EC 3.5.1.52]
* BCL2 (100545008): apoptosis regulator Bcl-2 [K02161]
* SKP1 (100544772): S-phase kinase-associated protein 1 [K03094]
* TRAF2 (100545697): TNF receptor-associated factor 2 isoform X1 [K03173; EC 2.3.2.27]
* EIF2S1 (100550440): translation initiation factor 2 subunit 1 [K03237]
* HSPA8 (100551334): heat shock cognate 71 kDa protein [K03283]
* CUL1 (100540218): cullin-1 [K03347]
* CAPN2 (100546180): calpain-2 catalytic subunit [K03853; EC 3.4.22.53]
* RBX1 (100543550): E3 ubiquitin-protein ligase RBX1 [K03868; EC 2.3.2.32]
* HSP90AA1 (100548090): heat shock protein HSP 90-alpha [K04079]
* HSP90AB1 (100549456): heat shock protein HSP 90-beta [K04079]
* ATF4 (100550984): cyclic AMP-dependent transcription factor ATF-4 [K04374]
* MAP3K5 (100551250): mitogen-activated protein kinase kinase kinase 5 [K04426; EC 2.7.11.25]
* MAPK9 (100541011): mitogen-activated protein kinase 9 isoform X1 [K04440; EC 2.7.11.24]
* MAPK10 (100542628): mitogen-activated protein kinase 10 isoform X1 [K04440; EC 2.7.11.24]
* MAPK8 (100547737): mitogen-activated protein kinase 8 isoform X2 [K04440; EC 2.7.11.24]
* UBQLN4 (100539018): ubiquilin-4 [K04523]
* UBQLN1 (100545144): ubiquilin-1 [K04523]
* LOC100547871 (100547871): ubiquilin-1-like [K04523]
* UBE2J2 (100542249): ubiquitin-conjugating enzyme E2 J2 [K04554; EC 2.3.2.23]
* UBE2G2 (100544346): ubiquitin-conjugating enzyme E2 G2 [K04555; EC 2.3.2.23]
* PRKN (100549457): E3 ubiquitin-protein ligase parkin [K04556; EC 2.3.2.31]
* SSR4 (104916206): translocon-associated protein subunit delta [K04571]
* NFE2L2 (100546407): nuclear factor erythroid 2-related factor 2 isoform X1 [K05638]
* UBE2D1 (100539556): ubiquitin-conjugating enzyme E2 D1 isoform X1 [K06689; EC 2.3.2.23]
* UBE2D3 (100547933): ubiquitin-conjugating enzyme E2 D3 isoform X1 [K06689; EC 2.3.2.23]
* UBE2D2 (100548454): ubiquitin-conjugating enzyme E2 D2 isoform X1 [K06689; EC 2.3.2.23]
* STT3A (100544158): dolichyl-diphosphooligosaccharide--protein glycosyltransferase subunit STT3A [K07151; EC 2.4.99.18]
* STT3B (100547170): dolichyl-diphosphooligosaccharide--protein glycosyltransferase subunit STT3B [K07151; EC 2.4.99.18]
* SEC61G (100542792): protein transport protein Sec61 subunit gamma [K07342]
* MBTPS2 (104909310): membrane-bound transcription factor site-2 protease isoform X1 [K07765; EC 3.4.24.85]
* SAR1B (100544617): GTP-binding protein SAR1b [K07953; EC 3.6.5.-]
* SAR1A (100546045): GTP-binding protein SAR1a [K07953; EC 3.6.5.-]
* CANX (100540553): LOW QUALITY PROTEIN: calnexin [K08054]
* PDIA3 (100538384): protein disulfide-isomerase A3 [K08056; EC 5.3.4.1]
* CALR (100549034): calreticulin [K08057]
* CALR3 (116217500): calreticulin [K08057]
* MBTPS1 (100541007): membrane-bound transcription factor site-1 protease [K08653; EC 3.4.21.112]
* ERN2 (100539722): serine/threonine-protein kinase/endoribonuclease IRE2 [K08852; EC 2.7.11.1, 3.1.26.-]
* ERN1 (100543580): serine/threonine-protein kinase/endoribonuclease IRE1 [K08852; EC 2.7.11.1, 3.1.26.-]
* EIF2AK3 (100538521): eukaryotic translation initiation factor 2-alpha kinase 3 [K08860; EC 2.7.11.1]
* XBP1 (100543846): X-box-binding protein 1 [K09027]
* ATF6 (100545177): LOW QUALITY PROTEIN: cyclic AMP-dependent transcription factor ATF-6 alpha [K09054]
* SEC61B (100538573): protein transport protein Sec61 subunit beta [K09481]
* 100546590: heat shock protein 110kDa [K09485]
* HSPA4L (100548540): heat shock protein 110kDa [K09485]
* HYOU1 (100546982): hypoxia up-regulated 1 [K09486]
* HSP90B1 (100543656): endoplasmin [K09487]
* HSPA5 (100538701): endoplasmic reticulum chaperone BiP [K09490; EC 5.6.1.10]
* DNAJA1 (100543232): dnaJ homolog subfamily A member 1 [K09502]
* LOC100548069 (100548069): dnaJ homolog subfamily A member 1-like [K09502]
* DNAJA2 (104909222): DnaJ homolog subfamily A member 2 [K09503]
* DNAJB1 (104917190): DnaJ homolog subfamily B member 1 [K09507]
* DNAJB2 (100538737): DnaJ homolog subfamily B member 2 [K09508]
* DNAJB11 (100539714): DnaJ homolog subfamily B member 11 [K09517]
* DNAJB12 (100546356): DnaJ homolog subfamily B member 12 [K09518]
* DNAJC1 (100544027): DnaJ homolog subfamily C member 1 [K09521]
* DNAJC3 (100543239): DnaJ homolog subfamily C member 3 [K09523]
* DNAJC5B (100542217): DnaJ homolog subfamily C member 5 [K09525]
* DNAJC5 (100548461): DnaJ homolog subfamily C member 5 [K09525]
* DNAJC5G (104916407): DnaJ homolog subfamily C member 5 [K09525]
* DNAJC10 (100544559): dnaJ homolog subfamily C member 10 [K09530; EC 1.8.4.-]
* SEC63 (100546640): translocation protein SEC63 homolog [K09540]
* SEC63 (104909854): translocation protein SEC63 homolog [K09540]
* CRYAA (100551348): crystallin, alpha A [K09541]
* CRYAB (100548878): alpha-crystallin B chain isoform X1 [K09542]
* BAG1 (100545317): BAG family molecular chaperone regulator 1 [K09555]
* BAG2 (100541501): BCL2-associated athanogene 2 [K09556]
* STUB1 (100546875): E3 ubiquitin-protein ligase CHIP [K09561; EC 2.3.2.27]
* P4HB (100545902): protein disulfide-isomerase [K09580; EC 5.3.4.1]
* PDIA4 (100540062): LOW QUALITY PROTEIN: protein disulfide-isomerase A4 [K09582; EC 5.3.4.1]
* PDIA6 (100538362): protein disulfide-isomerase A6 [K09584; EC 5.3.4.1]
* ERP29 (100548972): endoplasmic reticulum resident protein 29 [K09586]
* LMAN1 (100543122): protein ERGIC-53 [K10080]
* LMAN2 (100549532): vesicular integral-membrane protein VIP36 [K10082]
* EDEM1 (100543065): ER degradation enhancer, mannosidase alpha-like 1 [K10084]
* EDEM2 (100543429): ER degradation enhancer, mannosidase alpha-like 2 [K10085]
* EDEM3 (100550857): ER degradation enhancer, mannosidase alpha-like 3 [K10086]
* FBXO2 (100543541): F-box only protein 2 isoform X1 [K10099]
* LOC100546006 (100546006): F-box only protein 6-like [K10100]
* UBE2G1 (100540658): ubiquitin-conjugating enzyme E2 G1 [K10575; EC 2.3.2.23]
* UBE2J1 (146545035): ubiquitin-conjugating enzyme E2 J1 [K10578; EC 2.3.2.23]
* UBE4B (100545963): ubiquitin conjugation factor E4 B isoform X1 [K10597; EC 2.3.2.27]
* 109370859: ubiquitin conjugation factor E4 B [K10597; EC 2.3.2.27]
* LOC100539484 (100539484): uncharacterized protein LOC100539484 [K10601; EC 2.3.2.27]
* 104916890: LOW QUALITY PROTEIN: E3 ubiquitin-protein ligase synoviolin-like [K10601; EC 2.3.2.27]
* AMFR (100544038): E3 ubiquitin-protein ligase AMFR [K10636; EC 2.3.2.36]
* MARCHF6 (100538572): E3 ubiquitin-protein ligase MARCH6 isoform X2 [K10661; EC 2.3.2.27]
* RAD23B (104915230): UV excision repair protein RAD23 homolog B [K10839]
* RAD23A (104915988): UV excision repair protein RAD23 [K10839]
* ERO1A (100543718): ERO1-like protein alpha [K10950; EC 1.8.4.-]
* SEC61A1 (100538490): protein transport protein Sec61 subunit alpha [K10956]
* SEC61A2 (100540625): protein transport protein Sec61 subunit alpha isoform X1 [K10956]
* ERO1B (100549661): ERO1-like protein beta [K10976; EC 1.8.4.-]
* DERL1 (100546399): Derlin-1 [K11519]
* UGGT2 (100543086): UDP-glucose:glycoprotein glucosyltransferase 2 [K11718; EC 2.4.1.-]
* UGGT1 (100545947): UDP-glucose:glycoprotein glucosyltransferase 1 [K11718; EC 2.4.1.-]
* UGGT1 (104909227): UDP-glucose:glycoprotein glucosyltransferase 1 [K11718; EC 2.4.1.-]
* ATXN3 (100551054): ataxin-3 isoform X1 [K11863; EC 3.4.22.-]
* SEC62 (100540648): LOW QUALITY PROTEIN: translocation protein SEC62 [K12275]
* RPN1 (100551171): dolichyl-diphosphooligosaccharide---protein glycosyltransferase subunit 1 (ribophorin I) [K12666]
* RPN2 (100549135): dolichyl-diphosphooligosaccharide---protein glycosyltransferase subunit 2 (ribophorin II) [K12667]
* DAD1 (100547759): dolichyl-diphosphooligosaccharide---protein glycosyltransferase subunit DAD1/OST2 [K12668]
* DDOST (100550468): dolichyl-diphosphooligosaccharide---protein glycosyltransferase subunit DDOST/WBP1 [K12670]
* SSR1 (100540889): translocon-associated protein subunit alpha isoform X1 [K13249]
* SSR2 (100541888): translocon-associated protein subunit beta [K13250]
* SSR3 (100546565): translocon-associated protein subunit gamma [K13251]
* VCP (100548376): transitional endoplasmic reticulum ATPase isoform X2 [K13525]
* VCP (100550520): transitional endoplasmic reticulum ATPase [K13525]
* YOD1 (104914485): ubiquitin thioesterase OTU1 [K13719; EC 3.1.2.-]
* TXNDC5 (100540426): thioredoxin domain-containing protein 5 isoform X2 [K13984; EC 5.3.4.1]
* DERL2 (100538802): Derlin-2/3 [K13989]
* DERL3 (100550661): Derlin-2/3 [K13989]
* CKAP4 (100542414): cytoskeleton-associated protein 4 [K13999]
* RRBP1 (100549151): ribosome-binding protein 1 [K14000]
* 104909525: ribosome-binding protein 1 [K14000]
* SIL1 (100550865): nucleotide exchange factor SIL1 [K14001]
* SEC13 (100544923): protein SEC13 homolog [K14004]
* SEC31A (100543204): LOW QUALITY PROTEIN: protein transport protein Sec31A [K14005]
* SEC31B (100545063): LOW QUALITY PROTEIN: protein transport protein Sec31B [K14005]
* SEC23A (100538732): protein transport protein Sec23A [K14006]
* SEC23B (100548430): protein transport protein Sec23B [K14006]
* SEC24D (100540588): protein transport protein Sec24D isoform X1 [K14007]
* SEC24B (100542218): protein transport protein Sec24B [K14007]
* SEC24A (100546157): protein transport protein Sec24A [K14007]
* SEC24C (100546455): protein transport protein Sec24C isoform X4 [K14007]
* ERLEC1 (100544852): endoplasmic reticulum lectin 1 [K14008]
* BCAP31 (104916241): B-cell receptor-associated protein 31 [K14009]
* TRAM1 (100545725): translocating chain-associated membrane protein 1 [K14010]
* UBXN6 (100548831): UBX domain-containing protein 6 [K14011]
* NSFL1C (100541269): NSFL1 cofactor p47 [K14012]
* SVIP (146544210): small VCP/p97-interacting protein [K14014]
* NPLOC4 (100550969): nuclear protein localization protein 4 [K14015]
* UFD1 (104913522): ubiquitin fusion degradation protein 1 [K14016]
* PLAA (104915315): phospholipase A-2-activating protein [K14018]
* WFS1 (104910845): wolfamin [K14020]
* BAK1 (100544475): bcl-2 homologous antagonist/killer [K14021]
* SELENOS (100542028): selenoprotein S [K14025]
* SEL1L (100548852): SEL1 protein [K14026]
* HERPUD1 (100541212): homocysteine-responsive endoplasmic reticulum-resident ubiquitin-like domain member 1 protein [K14027]
* TUSC3 (100539088): dolichyl-diphosphooligosaccharide---protein glycosyltransferase subunit MAGT1/TUSC3 [K19478]
* MAGT1 (100550500): dolichyl-diphosphooligosaccharide---protein glycosyltransferase subunit MAGT1/TUSC3 [K19478]
* MAN1B1 (100543997): endoplasmic reticulum mannosyl-oligosaccharide 1,2-alpha-mannosidase [K23741; EC 3.2.1.209]
* UBXN4 (100540544): UBX domain-containing protein 1/4 [K24348]
* UBXN2A (100543916): UBX domain-containing protein 2A [K24349]
* OSTC (100547316): oligosaccharyltransferase complex subunit OSTC [K26501]
* TMEM258 (100544959): transmembrane protein 258 [K26502]

This pathway is Protein processing in endoplasmic reticulum - Meleagris gallopavo (turkey).
KEGG pathway mgp04141
Class: Genetic Information Processing > Folding, sorting and degradation

The endoplasmic reticulum (ER) is a subcellular organelle where proteins are folded with the help of lumenal chaperones. Newly synthesized peptides enter the ER via the sec61 pore and are glycosylated. Correctly folded proteins are packaged into transport vesicles that shuttle them to the Golgi complex. Misfolded proteins are retained within the ER lumen in complex with molecular chaperones. Proteins that are terminally misfolded bind to BiP and are directed toward degradation through the proteasome in a process called ER-associated degradation (ERAD). Accumulation of misfolded proteins in the ER causes ER stress and activates a signaling pathway called the unfolded protein response (UPR). In certain severe situations, however, the protective mechanisms activated by the UPR are not sufficient to restore normal ER function and cells die by apoptosis.
